Oxidative phosphorylation in Cylindrospermopsis curvispora GIHE-G1

Class: Energy metabolism. Proteins placed by automatic annotation (unreviewed entries).

Member: cytochrome-c oxidase (EC 7.1.1.9). Genes: ctaD (IAR63_13385, A0A7H0EYJ1), ctaD (IAR63_14455, A0A7H0EZ23)
  4 Fe(II)-[cytochrome c] + O2 + 8 H(+)(in) = 4 Fe(III)-[cytochrome c] + 2 H2O + 4 H(+)(out) [RHEA:11436]
